Carbohydrate metabolism > starch metabolism > biosynthesis > starch synthase activities > starch synthase (SSI)
Helianthus annuus, MapMan bin assignment (PLAZA 5.0)

Identifier: 3.2.2.4.1
Parent bin: Carbohydrate metabolism > starch metabolism > biosynthesis > starch synthase activities

Genes assigned to this bin (3):
- HanXRQChr04g0112011
- HanXRQChr07g0206451
- HanXRQChr15g0485721
